Amino Acid Metabolism in Halotalea alkalilenta IHB B 13600
Subsystem of EMBL GEMs Halotalea alkalilenta IHB B 13600, a genome-scale metabolic model of Halotalea alkalilenta IHB B 13600. It holds 3 reactions and 5 genes.
The model file names no subsystems; reactions are grouped by the subsystem or pathway that their identifiers have in BiGG, VMH, KEGG or MetaCyc, so a group may be only a fragment of its pathway.

- L-Alanine + H2O + NAD+ => H+ + NADH + Ammonium + Pyruvate in the cytosol. L-alanine dehydrogenase (EC 1.4.1.1), encoded by WP_064124625.1.
- Glyceraldehyde 3-phosphate + L-Glutamine + Alpha-D-Ribose 5-phosphate => L-Glutamate + H+ + 3 H2O + Phosphate + Pyridoxal 5'-phosphate in the cytosol. Pyridoxal-5-phosphate synthase, encoded by WP_064123999.1 and WP_064124000.1.
- N2-Acetyl-L-ornithine + L-Glutamate <=> N-Acetyl-L-glutamate + Ornithine in the cytosol. Ornithine transacetylase (EC 2.3.1.35), encoded by WP_064122038.1 or WP_064122491.1.